AGORA2 Sphingomonas paucimobilis HER1398: Vitamin B6 metabolism
Organism: Sphingomonas paucimobilis HER1398
11 reactions and 11 genes.

reaction | equation | compartment | EC | gene rule | PMID
Erythrose 4-phosphate dehydrogenase | D-Erythrose 4-phosphate + H2O + NAD+ <-> 4-Phospho-D-erythronate + 2 H+ + NADH | cytosol | 1.2.1.72 | g.210585.CDS.3479 or g.210585.CDS.1620 or g.210585.CDS.2731 | -
O-Phospho-4-hydroxy-L-threonine:2-oxoglutarate aminotransferase | L-glutamate + 2-Oxo-3-hydroxy-4-phosphobutanoate <-> 2-Oxoglutarate + O-Phospho-4-hydroxy-L-threonine | cytosol | 2.6.1.52 | g.210585.CDS.1954 or g.210585.CDS.2464 | -
4-Hydroxy-L-threonine synthase | H2O + O-Phospho-4-hydroxy-L-threonine -> 4-Hydroxy-L-threonine + phosphate | cytosol | 4.2.3.1 | g.210585.CDS.203 | -
NAD-dependent threonine 4-phosphate dehydrogenase | NAD+ + O-Phospho-4-hydroxy-L-threonine <-> 2-Amino-3-oxo-4-phosphonooxybutyrate + H+ + NADH | cytosol | 1.1.1.262 | g.210585.CDS.862 or g.210585.CDS.862 | -
4-hydroxythreonine-4-phosphate dehydrogenase | 2-Amino-3-oxo-4-phosphonooxybutyrate + H+ -> 3-Amino-2-oxopropyl phosphate + CO2 | cytosol | 1.1.1.262 | g.210585.CDS.862 | -
pyridoxine 5-phosphate synthase | 3-Amino-2-oxopropyl phosphate + 1-deoxy-D-xylulose 5-phosphate -> 2 H2O + H+ + Pyridoxine 5-phosphate + phosphate | cytosol | 2.6.99.2 | g.210585.CDS.444 | -
Pyridoxine 5-Phosphate Oxidase | O2 + Pyridoxine 5-phosphate -> Hydrogen peroxide + Pyridoxal 5-phosphate | cytosol | 1.4.3.5 | g.210585.CDS.1204 | -
Pyridoxamine Kinase | ATP + Pyridoxamine -> ADP + H+ + Pyridoxamine 5-phosphate | cytosol | 2.7.1.35 | g.210585.CDS.2518 or g.210585.CDS.808 | -
Pyridoxamine 5-Phosphate Oxidase | H2O + O2 + Pyridoxamine 5-phosphate -> Hydrogen peroxide + Ammonium + Pyridoxal 5-phosphate | cytosol | 1.4.3.5 | g.210585.CDS.1204 | -
Pyridoxal Kinase | ATP + Pyridoxal -> ADP + H+ + Pyridoxal 5-phosphate | cytosol | 2.7.1.35 | g.210585.CDS.2518 or g.210585.CDS.808 | -
Pyridoxine Kinase | ATP + Pyridoxine -> ADP + H+ + Pyridoxine 5-phosphate | cytosol | 2.7.1.35 | g.210585.CDS.2518 or g.210585.CDS.808 | -